Photosynthesis > photophosphorylation > photosystem II > repair and reassembly cycle > protease (FtsH2/8)
Triticum aestivum, MapMan bin assignment (PLAZA 5.0)

Identifier: 1.1.1.4.2
Parent bin: Photosynthesis > photophosphorylation > photosystem II > repair and reassembly cycle

Genes assigned to this bin (6):
LOC123149152, LOC123161268, LOC123164751, LOC123150286, LOC123165258, LOC123159943
